Tp5g11530 targets
Thellungiella parvula, PlantRegMap

Method: promoter motif matches that lie in conserved elements or pass the FunTFBS conservation filter

Targets with a functional binding site (FunTFBS) (37):
Tp1g07480, Tp1g14380, Tp1g14390, Tp1g18730, Tp1g20510, Tp1g21170, Tp1g22280, Tp1g35240, Tp2g21150, Tp2g27000, Tp3g08750, Tp3g11770, Tp3g16910, Tp3g19680, Tp3g22550, Tp4g23800, Tp4g27530, Tp4g27540, Tp5g04660, Tp5g07980, Tp5g32170, Tp6g00410, Tp6g11370, Tp6g12320, Tp6g18880,
Tp6g19190, Tp6g24130, Tp6g25820, Tp6g26820, Tp7g00030, Tp7g22770, Tp7g30200, Tp7g32840, Tp7g33330, Tp7g33900, Tp7g35160, Tp7g35580

Targets with a motif in a conserved element (117):
Tp5g04740, Tp2g13340, Tp5g13820, Tp1g06560, Tp7g11570, Tp2g09390, Tp4g28080, Tp7g19030, Tp6g33860, Tp5g07220, Tp3g11760, Tp5g34590, Tp5g23420, Tp6g39990, Tp4g08770, Tp2g08120, Tp1g13990, Tp7g16160, Tp6g03700, Tp4g14830, Tp1g03220, Tp7g31750, Tp3g17580, Tp6g16410, Tp3g04530,
Tp6g32470, Tp6g03130, Tp2g16930, Tp1g14860, Tp3g31800, Tp7g22610, Tp4g14700, Tp7g28450, Tp6g28410, Tp1g28360, Tp5g26120, Tp1g35480, Tp4g11080, Tp3g18540, Tp7g04290, Tp4g11690, Tp6g17100, Tp6g31970, Tp3g32990, Tp7g29180, Tp5g24570, Tp4g10110, Tp6g01970, Tp1g11240, Tp1g17700,
Tp1g10130, Tp2g12230, Tp2g28530, Tp4g01050, Tp1g11230, Tp1g26720, Tp4g22080, Tp5g27430, Tp3g30510, Tp1g10700, Tp6g25480, Tp4g00980, Tp2g15030, Tp3g32330, Tp4g26070, Tp5g01400, Tp6g24790, Tp3g03040, Tp2g00100, Tp4g00550, Tp7g31760, Tp6g03980, Tp5g32580, Tp4g12830, Tp7g23750,
Tp6g25490, Tp6g37650, Tp5g05700, Tp6g36940, Tp5g21490, Tp5g34520, Tp6g38290, Tp7g24670, Tp4g14190, Tp3g22230, Tp1g25910, Tp1g03520, Tp4g03450, Tp3g32340, Tp2g08590, Tp4g28630, Tp3g07910, Tp2g02260, Tp1g22640, Tp6g34660, Tp7g23300, Tp7g25700, Tp7g27030, Tp6g39050, Tp2g25560,
Tp3g19050, Tp5g20950, Tp7g31310, Tp6g00540, Tp1g11720, Tp1g08550, Tp6g02520, Tp1g24430, Tp5g12430, Tp7g18510, Tp6g33140, Tp3g08740, Tp2g22650, Tp5g24900, Tp7g29140, Tp1g04470, Tp1g00590
